Biotin metabolism - Solidesulfovibrio carbinolicus
KEGG pathway dcb00780
Organism: Solidesulfovibrio carbinolicus (Prokaryotes > Bacteria > Thermodesulfobacteriota > Solidesulfovibrio)
The steps and any description are KEGG's general ones. This genome's genes are matched to them by orthology.
Class: Metabolism > Metabolism of cofactors and vitamins

Biotin biosynthesis, pimeloyl-ACP/CoA => biotin (module M00123, complete in this genome):
(1) Pimeloyl-[acyl-carrier protein] => 8-Amino-7-oxononanoate. Pimeloyl-[acyl-carrier protein] + L-Alanine <=> 8-Amino-7-oxononanoate + Acyl-carrier protein + CO2 (R10124, EC 2.3.1.47). Catalysed by 8-amino-7-oxononanoate synthase: bioF (C3Y92_08770).
(2) New starting compound: Pimeloyl-CoA => 8-Amino-7-oxononanoate. Pimeloyl-CoA + L-Alanine <=> 8-Amino-7-oxononanoate + CoA + CO2 (R03210, EC 2.3.1.47). Catalysed by 8-amino-7-oxononanoate synthase: bioF.
(3) 8-Amino-7-oxononanoate => 7,8-Diaminononanoate. S-Adenosyl-L-methionine + 8-Amino-7-oxononanoate <=> S-Adenosyl-4-methylthio-2-oxobutanoate + 7,8-Diaminononanoate (R03231, EC 2.6.1.62). Catalysed by adenosylmethionine---8-amino-7-oxononanoate aminotransferase: bioA (C3Y92_08775).
(4) 7,8-Diaminononanoate => Dethiobiotin. ATP + 7,8-Diaminononanoate + CO2 <=> ADP + Orthophosphate + Dethiobiotin (R03182, EC 6.3.3.3). Catalysed by dethiobiotin synthetase: bioD (C3Y92_08780).
(5) Dethiobiotin => Biotin. Dethiobiotin + Sulfur donor + 2 S-Adenosyl-L-methionine + 2 e- + 2 H+ <=> Biotin + 2 L-Methionine + 2 5'-Deoxyadenosine (R01078, EC 2.8.1.6). Catalysed by biotin synthase: C3Y92_00485, bioB (C3Y92_05080).

Pimeloyl-ACP biosynthesis, BioC-BioH pathway, malonyl-ACP => pimeloyl-ACP (module M00572, partly present):
(1) Malonyl-[acyl-carrier protein] => Malonyl-[acp] methyl ester. Reaction R09543. No gene is listed for this step.
(2) Malonyl-[acp] methyl ester => 3-Ketoglutaryl-[acp] methyl ester. Malonyl-[acp] methyl ester + Malonyl-[acyl-carrier protein] <=> 3-Ketoglutaryl-[acp] methyl ester + CO2 + Acyl-carrier protein (R10115, EC 2.3.1.179). Catalysed by 3-oxoacyl-[acyl-carrier-protein] synthase II: fabF (C3Y92_02695).
(3) 3-Ketoglutaryl-[acp] methyl ester => 3-Hydroxyglutaryl-[acp] methyl ester. 3-Ketoglutaryl-[acp] methyl ester + NADPH + H+ <=> 3-Hydroxyglutaryl-[acp] methyl ester + NADP+ (R10116, EC 1.1.1.100). Catalysed by 3-oxoacyl-[acyl-carrier protein] reductase: fabG (C3Y92_02705), C3Y92_10975, C3Y92_20360.
(4) 3-Hydroxyglutaryl-[acp] methyl ester => Enoylglutaryl-[acp] methyl ester. 3-Hydroxyglutaryl-[acp] methyl ester <=> Enoylglutaryl-[acp] methyl ester + H2O (R10117, EC 4.2.1.59). Catalysed by 3-hydroxyacyl-[acyl-carrier-protein] dehydratase: fabZ (C3Y92_03370).
(5) Enoylglutaryl-[acp] methyl ester => Glutaryl-[acp] methyl ester. Enoylglutaryl-[acp] methyl ester + NADPH + H+ <=> Glutaryl-[acp] methyl ester + NADP+ (R10118, EC 1.3.1.10). Catalysed by enoyl-[acyl-carrier protein] reductase I: C3Y92_12170.
(6) Glutaryl-[acp] methyl ester => 3-Ketopimeloyl-[acp] methyl ester. Glutaryl-[acp] methyl ester + Malonyl-[acyl-carrier protein] <=> 3-Ketopimeloyl-[acp] methyl ester + CO2 + Acyl-carrier protein (R10119, EC 2.3.1.179). Catalysed by 3-oxoacyl-[acyl-carrier-protein] synthase II: fabF.
(7) 3-Ketopimeloyl-[acp] methyl ester => 3-Hydroxypimeloyl-[acp] methyl ester. 3-Ketopimeloyl-[acp] methyl ester + NADPH + H+ <=> 3-Hydroxypimeloyl-[acp] methyl ester + NADP+ (R10120, EC 1.1.1.100). Catalysed by 3-oxoacyl-[acyl-carrier protein] reductase: fabG, C3Y92_10975, C3Y92_20360.
(8) 3-Hydroxypimeloyl-[acp] methyl ester => Enoylpimeloyl-[acp] methyl ester. 3-Hydroxypimeloyl-[acp] methyl ester <=> Enoylpimeloyl-[acp] methyl ester + H2O (R10121, EC 4.2.1.59). Catalysed by 3-hydroxyacyl-[acyl-carrier-protein] dehydratase: fabZ.
(9) Enoylpimeloyl-[acp] methyl ester => Pimeloyl-[acyl-carrier protein] methyl ester. Enoylpimeloyl-[acp] methyl ester + NADPH + H+ <=> Pimeloyl-[acyl-carrier protein] methyl ester + NADP+ (R10122, EC 1.3.1.10). Catalysed by enoyl-[acyl-carrier protein] reductase I: C3Y92_12170.
(10) Pimeloyl-[acyl-carrier protein] methyl ester => Pimeloyl-[acyl-carrier protein]. Reaction R09725. No gene is listed for this step.

Further reactions:
8-Amino-7-(carboxyamino)nonanoate => Dethiobiotin. 8-Amino-7-(carboxyamino)nonanoate + ATP <=> Dethiobiotin + ADP + Orthophosphate (R12934, EC 6.3.3.3). Catalysed by dethiobiotin synthetase: bioD.
Biotin => Biotinyl-5'-AMP. ATP + Biotin <=> Diphosphate + Biotinyl-5'-AMP (R01074, EC 6.3.4.15). Catalysed by BirA family transcriptional regulator, biotin operon repressor / biotin---[acetyl-CoA-carboxylase] ligase: C3Y92_12895.
Biotinyl-5'-AMP => Holo-[carboxylase]. Biotinyl-5'-AMP + Apo-[carboxylase] <=> AMP + Holo-[carboxylase] (R05145, EC 6.3.4.15). Catalysed by BirA family transcriptional regulator, biotin operon repressor / biotin---[acetyl-CoA-carboxylase] ligase: C3Y92_12895.

Other genes on the map:
C3Y92_01700: glycine acetyltransferase [K00654; EC 2.3.1.50]

Modules complete in this genome:
Biotin biosynthesis, pimeloyl-ACP/CoA => biotin (M00123)
